A KEGG organism pathway
Organism: Tessaracoccus palaemonis (Prokaryotes > Bacteria > Actinomycetota > Tessaracoccus)
The steps and any description are KEGG's general ones. This genome's genes are matched to them by orthology.
Only part of this genome's gene assignments is listed here.

## Reaction sequence 1 (genes listed for only part of it)
Step 1: Tetrahydrofolate <=> 5,10-Methylenetetrahydrofolate. 5,10-Methylenetetrahydrofolate + Glycine + H2O <=> Tetrahydrofolate + L-Serine (R00945, EC 2.1.2.1). Catalysed by glycine hydroxymethyltransferase: KDB89_02345.
Step 2: 5,10-Methylenetetrahydrofolate <=> 5,10-Methenyltetrahydrofolate. 5,10-Methylenetetrahydrofolate + NADP+ <=> 5,10-Methenyltetrahydrofolate + NADPH (R01220, EC 1.5.1.5). Catalysed by methylenetetrahydrofolate dehydrogenase (NADP+) / methenyltetrahydrofolate cyclohydrolase: KDB89_03980.
Step 3: 5,10-Methenyltetrahydrofolate <=> 10-Formyltetrahydrofolate. 5,10-Methenyltetrahydrofolate + H2O <=> 10-Formyltetrahydrofolate + H+ (R01655, EC 3.5.4.9). Catalysed by methylenetetrahydrofolate dehydrogenase (NADP+) / methenyltetrahydrofolate cyclohydrolase: KDB89_03980.
Step 4: 10-Formyltetrahydrofolate <=> Tetrahydrofolate. Reaction R00943.

## Reaction sequence 2 (genes listed for only part of it)
Step 1: L-Methionine => S-Adenosyl-L-methionine. Orthophosphate + Diphosphate + S-Adenosyl-L-methionine <=> ATP + L-Methionine + H2O (R00177, EC 2.5.1.6). Catalysed by S-adenosylmethionine synthetase: metK (KDB89_06930).
Step 2: S-Adenosyl-L-methionine => S-Adenosyl-L-homocysteine. Reaction R04858.
Step 3: S-Adenosyl-L-homocysteine => L-Homocysteine. S-Adenosyl-L-homocysteine + H2O <=> Adenosine + L-Homocysteine (R00192, EC 3.13.2.1). Catalysed by adenosylhomocysteinase: ahcY (KDB89_04285).
Step 4: L-Serine + L-Homocysteine => L-Cystathionine. Reaction R01290.

## Further reactions
  5-Methyltetrahydrofolate <=> Tetrahydrofolate. 5-Methyltetrahydrofolate + L-Homocysteine <=> Tetrahydrofolate + L-Methionine (R00946, EC 2.1.1.13). Catalysed by 5-methyltetrahydrofolate--homocysteine methyltransferase: metH (KDB89_06965).
  5,10-Methylenetetrahydrofolate <=> Dihydrofolate. dUMP + 5,10-Methylenetetrahydrofolate <=> Dihydrofolate + dTMP (R02101, EC 2.1.1.45). Catalysed by thymidylate synthase: KDB89_04415.
  Dihydrofolate <=> Tetrahydrofolate. Tetrahydrofolate + NAD+ <=> Dihydrofolate + NADH + H+ (R00936, EC 1.5.1.3). Catalysed by dihydrofolate reductase: KDB89_04420.
  Dihydrofolate <=> Tetrahydrofolate. Tetrahydrofolate + NADP+ <=> Dihydrofolate + NADPH + H+ (R00939, EC 1.5.1.3). Catalysed by dihydrofolate reductase: KDB89_04420.
  5,10-Methylenetetrahydrofolate => 5-Methyltetrahydrofolate. 5-Methyltetrahydrofolate + NAD+ <=> 5,10-Methylenetetrahydrofolate + NADH + H+ (R07168, EC 1.5.1.54). Catalysed by methylenetetrahydrofolate reductase (NADH): KDB89_09615.
  5,10-Methenyltetrahydrofolate => Tetrahydrofolate. 5'-Phosphoribosylglycinamide + 5,10-Methenyltetrahydrofolate + H2O <=> 5'-Phosphoribosyl-N-formylglycinamide + Tetrahydrofolate (R04326, EC 2.1.2.2). Catalysed by phosphoribosylglycinamide formyltransferase 1: purN (KDB89_03970).
  10-Formyltetrahydrofolate => Tetrahydrofolate. 10-Formyltetrahydrofolate + H2O <=> Formate + Tetrahydrofolate (R00944, EC 3.5.1.10). Catalysed by formyltetrahydrofolate deformylase: KDB89_04010.
  10-Formyltetrahydrofolate <=> Tetrahydrofolate. 10-Formyltetrahydrofolate + 5'-Phosphoribosylglycinamide <=> Tetrahydrofolate + 5'-Phosphoribosyl-N-formylglycinamide (R04325, EC 2.1.2.2). Catalysed by phosphoribosylglycinamide formyltransferase 1: purN.
  10-Formyltetrahydrofolate <=> Tetrahydrofolate. 10-Formyltetrahydrofolate + 1-(5'-Phosphoribosyl)-5-amino-4-imidazolecarboxamide <=> Tetrahydrofolate + 1-(5'-Phosphoribosyl)-5-formamido-4-imidazolecarboxamide (R04560, EC 2.1.2.3). Catalysed by phosphoribosylaminoimidazolecarboxamide formyltransferase / IMP cyclohydrolase: purH (KDB89_03975).
  Folate => Tetrahydrofolate. Tetrahydrofolate + 2 NAD+ <=> Folate + 2 NADH + 2 H+ (R00937, EC 1.5.1.3). Catalysed by dihydrofolate reductase: KDB89_04420.
  Folate => Tetrahydrofolate. Tetrahydrofolate + 2 NADP+ <=> Folate + 2 NADPH + 2 H+ (R00940, EC 1.5.1.3). Catalysed by dihydrofolate reductase: KDB89_04420.
  Folate <=> Dihydrofolate. Dihydrofolate + NAD+ <=> Folate + NADH + H+ (R02235, EC 1.5.1.3). Catalysed by dihydrofolate reductase: KDB89_04420.
  Folate <=> Dihydrofolate. Dihydrofolate + NADP+ <=> Folate + NADPH + H+ (R02236, EC 1.5.1.3). Catalysed by dihydrofolate reductase: KDB89_04420.

## Other genes on the map
  lpdA (KDB89_02235): dihydrolipoyl dehydrogenase [K00382; EC 1.8.1.4]
  lpdA (KDB89_07480): dihydrolipoyl dehydrogenase [K00382; EC 1.8.1.4]

Name of this pathway: One carbon pool by folate - Tessaracoccus palaemonis
KEGG pathway tej00670
Class: Metabolism > Metabolism of cofactors and vitamins
